# Glyoxylate and dicarboxylate metabolism - Paenibacillus borealis
KEGG pathway pbd00630
Organism: Paenibacillus borealis (Prokaryotes > Bacteria > Bacilli > Paenibacillus)
The steps and any description are KEGG's general ones. This genome's genes are matched to them by orthology.
Class: Metabolism > Carbohydrate metabolism

Glyoxylate cycle (module M00012, partly present):
(1) Acetyl-CoA + Oxaloacetate <=> Citrate. Citrate + CoA <=> Acetyl-CoA + H2O + Oxaloacetate (R00351, EC 2.3.3.1, 2.3.3.5). Catalysed by citrate synthase: PBOR_16330; 2-methylcitrate synthase: PBOR_11655.
(2) Citrate <=> cis-Aconitate. Citrate <=> cis-Aconitate + H2O (R01325, EC 4.2.1.3). Catalysed by aconitate hydratase A / 2-methylisocitrate dehydratase: PBOR_03205.
(3) cis-Aconitate <=> Isocitrate. Isocitrate <=> cis-Aconitate + H2O (R01900, EC 4.2.1.3). Catalysed by aconitate hydratase A / 2-methylisocitrate dehydratase: PBOR_03205.
(4) Isocitrate => Glyoxylate. Reaction R00479. No gene is listed for this step.
(5) Acetyl-CoA + Glyoxylate => (S)-Malate. Reaction R00472 or R00473 then R10612. No gene is listed for this step.
(6) (S)-Malate <=> Oxaloacetate. (S)-Malate + NAD+ <=> Oxaloacetate + NADH + H+ (R00342, EC 1.1.1.37). Catalysed by malate dehydrogenase: PBOR_11665.

Further reactions:
* Acetyl-CoA => Acetoacetyl-CoA. 2 Acetyl-CoA <=> CoA + Acetoacetyl-CoA (R00238, EC 2.3.1.9). Catalysed by acetyl-CoA C-acetyltransferase: PBOR_22070, PBOR_25200.
* 2-Phosphoglycolate => Glycolate. 2-Phosphoglycolate + H2O <=> Glycolate + Orthophosphate (R01334, EC 3.1.3.18). Catalysed by phosphoglycolate phosphatase: PBOR_10100, PBOR_11420, PBOR_17515, PBOR_21980.
* Hydrogen peroxide => Oxygen. 2 Hydrogen peroxide <=> Oxygen + 2 H2O (R00009, EC 1.11.1.6). Catalysed by catalase: PBOR_04580, PBOR_35230.
* Glyoxylate + L-Glutamate => 2-Oxoglutarate + Glycine. Glycine + 2-Oxoglutarate <=> Glyoxylate + L-Glutamate (R00372, EC 2.6.1.44, 2.6.1.-). Catalysed by alanine-glyoxylate transaminase / (R)-3-amino-2-methylpropionate-pyruvate transaminase: PBOR_02645; 2-aminoadipate transaminase: PBOR_10740, PBOR_27395.
* Glyoxylate => Glycine. L-Alanine + Glyoxylate <=> Pyruvate + Glycine (R00369, EC 2.6.1.44, 2.6.1.-). Catalysed by alanine-glyoxylate transaminase / (R)-3-amino-2-methylpropionate-pyruvate transaminase: PBOR_02645; 2-aminoadipate transaminase: PBOR_10740, PBOR_27395.
* Glycine => L-Serine. 5,10-Methylenetetrahydrofolate + Glycine + H2O <=> Tetrahydrofolate + L-Serine (R00945, EC 2.1.2.1). Catalysed by glycine hydroxymethyltransferase: PBOR_14695, PBOR_33800.
* Glycine => Ammonia. Glycine + Tetrahydrofolate + NAD+ <=> 5,10-Methylenetetrahydrofolate + Ammonia + CO2 + NADH + H+ (R01221, EC 1.4.1.27). Catalysed by glycine cleavage system P protein (glycine dehydrogenase) subunit 1: PBOR_33250; glycine cleavage system P protein (glycine dehydrogenase) subunit 2: PBOR_33255; dihydrolipoyl dehydrogenase: PBOR_20200, PBOR_24405; glycine cleavage system T protein (aminomethyltransferase): PBOR_33245; glycine cleavage system H protein: PBOR_33240.
* Glycolaldehyde <=> Glycolate. Glycolaldehyde + NAD+ + H2O <=> Glycolate + NADH + H+ (R01333, EC 1.2.1.21). Catalysed by lactaldehyde dehydrogenase / glycolaldehyde dehydrogenase: PBOR_18140.
* L-Glutamate => L-Glutamine. ATP + L-Glutamate + Ammonia <=> ADP + Orthophosphate + L-Glutamine (R00253, EC 6.3.1.2). Catalysed by glutamine synthetase: PBOR_10690, PBOR_20385.
* D-Glycerate => 2-Phospho-D-glycerate. D-Glycerate + ATP <=> 2-Phospho-D-glycerate + ADP (R08572, EC 2.7.1.165). Catalysed by glycerate 2-kinase: PBOR_25525.
* Acetate => Acetyl-CoA. ATP + Acetate + CoA <=> AMP + Diphosphate + Acetyl-CoA (R00235, EC 6.2.1.1). Catalysed by acetyl-CoA synthetase: PBOR_04460, PBOR_15470.
* 4-Hydroxy-2-oxoglutarate <=> Pyruvate + Glyoxylate (R00470, EC 4.1.3.42). Catalysed by 2-dehydro-3-deoxyphosphogluconate aldolase / (4S)-4-hydroxy-2-oxoglutarate aldolase: PBOR_27745.
* N-Formylderivatives => Formate. 10-Formyltetrahydrofolate + H2O <=> Formate + Tetrahydrofolate (R00944, EC 3.5.1.10). Catalysed by formyltetrahydrofolate deformylase: PBOR_07120.
* N-Formylderivatives => Formate. L-Formylkynurenine + H2O <=> Formate + L-Kynurenine (R01959, EC 3.5.1.9). Catalysed by arylformamidase: PBOR_18525.

Compounds on the reference map, across all species:
Oxygen; CO2; Ammonia; Pyruvate; Acetyl-CoA; L-Glutamate; 2-Oxoglutarate; Hydrogen peroxide; Acetate; Oxaloacetate; Glycine; Succinate; Glyoxylate; L-Aspartate; Formate; L-Glutamine; L-Serine; Succinyl-CoA; Propanoyl-CoA; Glycerone phosphate; Butanoyl-CoA; (S)-Malate; Citrate; Glycolate; Hydroxypyruvate; 3-Phospho-D-glycerate; Oxalate; D-Glycerate; Glycolaldehyde; Isocitrate; Oxalyl-CoA; Acetoacetyl-CoA; cis-Aconitate; meso-Tartaric acid; 2-Phospho-D-glycerate; (S)-Methylmalonyl-CoA; Formyl-CoA; Crotonoyl-CoA; Pentanoyl-CoA; (R,R)-Tartaric acid; Dihydroxyfumarate; 2-Phosphoglycolate; 4-Hydroxy-2-oxoglutarate; 2-Hydroxy-3-oxopropanoate; D-Ribulose 1,5-bisphosphate; (R)-Methylmalonyl-CoA; Ethylene glycol; Mesaconate; 3-Ethylmalate; 3-Oxalomalate; 3-Propylmalate; Formyl phosphate; 2-Hydroxy-3-oxoadipate; 2-Hydroxy-3-oxosuccinate; trans-2,3-Epoxysuccinate; (R)-3-Hydroxybutanoyl-CoA; L-threo-3-Methylaspartate; L-Malyl-CoA; Iminoaspartate; L-erythro-3-Methylmalyl-CoA; 2-Methylfumaryl-CoA; N-Formylderivatives; (2S)-Ethylmalonyl-CoA; (2S)-Methylsuccinyl-CoA; D-erythro-3-Hydroxyaspartate; (2R)-Ethylmalonyl-CoA; D-Ribulose 1-phosphate

Modules complete in this genome:
* Glycine cleavage system (M00621)

Related pathways:
* Glycolysis / Gluconeogenesis; Citrate cycle (TCA cycle); Pentose phosphate pathway; Ascorbate and aldarate metabolism; Fatty acid degradation; Purine metabolism; Alanine, aspartate and glutamate metabolism; Glycine, serine and threonine metabolism; Cysteine and methionine metabolism; Pyruvate metabolism; Carbon fixation by Calvin cycle; Vitamin B6 metabolism; Nitrogen metabolism
